AGORA2 Brachyspira pilosicoli WesB: Transport, periplasmatic (part 3 of 4)
Organism: Brachyspira pilosicoli WesB
917 reactions.

455. Transport of Glycylleucine by the Apical Pept1 Amino Acid Transporters, periplasmatic
   Glycylleucine [periplasm] + H+ [periplasm] → Glycylleucine [cytosol] + H+ [cytosol]

456. Glycyl-L-methionine diffusion extracellular to periplasm
   Glycyl-L-methionine [extracellular space] ⇌ Glycyl-L-methionine [periplasm]

457. Glycyl-L-methionine transport via ABC system, periplasmatic
   ATP [cytosol] + Glycyl-L-methionine [periplasm] + H2O [cytosol] → ADP [cytosol] + Glycyl-L-methionine [cytosol] + H+ [cytosol] + phosphate [cytosol]

458. Glycylphenylalanine diffusion extracellular to periplasm
   Glycylphenylalanine [extracellular space] ⇌ Glycylphenylalanine [periplasm]

459. Glycyl-L-phenylalanine transport via ABC system, periplasmatic
   ATP [cytosol] + Glycylphenylalanine [periplasm] + H2O [cytosol] → ADP [cytosol] + Glycylphenylalanine [cytosol] + H+ [cytosol] + phosphate [cytosol]

460. Glycylproline diffusion extracellular to periplasm
   Glycylproline [extracellular space] ⇌ Glycylproline [periplasm]

461. Glycyl-L-proline transport via ABC system, periplasmatic
   ATP [cytosol] + Glycylproline [periplasm] + H2O [cytosol] → ADP [cytosol] + Glycylproline [cytosol] + H+ [cytosol] + phosphate [cytosol]

462. Glycyl-L-tyrosine diffusion extracellular to periplasm
   Glycyl-L-tyrosine [extracellular space] ⇌ Glycyl-L-tyrosine [periplasm]

463. Glycyl-L-tyrosine transport via ABC system, periplasmatic
   ATP [cytosol] + Glycyl-L-tyrosine [periplasm] + H2O [cytosol] → ADP [cytosol] + Glycyl-L-tyrosine [cytosol] + H+ [cytosol] + phosphate [cytosol]

464. Glycine diffusion extracellular to periplasm
   Glycine [extracellular space] ⇌ Glycine [periplasm]

465. glycine reversible transport via sodium symport, periplasmatic
   Glycine [periplasm] + Sodium [periplasm] ⇌ Glycine [cytosol] + Sodium [cytosol]

466. Gemfibrozil 1-O-Beta-Glucuronide diffusion extracellular to periplasm
   Gemfibrozil 1-O-Beta-Glucuronide [extracellular space] ⇌ Gemfibrozil 1-O-Beta-Glucuronide [periplasm]

467. Glucuronate transport in via proton symport Gemfibrozil 1-O-Beta-Glucuronide, periplasmatic
   Gemfibrozil 1-O-Beta-Glucuronide [periplasm] + H+ [periplasm] → Gemfibrozil 1-O-Beta-Glucuronide [cytosol] + H+ [cytosol]

468. M3 Glucuronide diffusion extracellular to periplasm
   M3 Glucuronide [extracellular space] ⇌ M3 Glucuronide [periplasm]

469. Glucuronate transport in via proton symport M3 Glucuronide, periplasmatic
   M3 Glucuronide [periplasm] + H+ [periplasm] → M3 Glucuronide [cytosol] + H+ [cytosol]

470. beta-glucuronidase reaction product export Gemfibrozil M3 (Benzoic Acid Metabolite), periplasmatic
   Gemfibrozil M3 (Benzoic Acid Metabolite) [cytosol] → Gemfibrozil M3 (Benzoic Acid Metabolite) [periplasm]

471. Gemfibrozil M3 (Benzoic Acid Metabolite) diffusion extracellular to periplasm
   Gemfibrozil M3 (Benzoic Acid Metabolite) [extracellular space] ⇌ Gemfibrozil M3 (Benzoic Acid Metabolite) [periplasm]

472. M2 Glucuronide diffusion extracellular to periplasm
   M2 Glucuronide [extracellular space] ⇌ M2 Glucuronide [periplasm]

473. Glucuronate transport in via proton symport M2 Glucuronide, periplasmatic
   M2 Glucuronide [periplasm] + H+ [periplasm] → M2 Glucuronide [cytosol] + H+ [cytosol]

474. beta-glucuronidase reaction product export Gemfibrozil M2 (Benzyl Alcohol Metabolite), periplasmatic
   Gemfibrozil M2 (Benzyl Alcohol Metabolite) [cytosol] → Gemfibrozil M2 (Benzyl Alcohol Metabolite) [periplasm]

475. Gemfibrozil M2 (Benzyl Alcohol Metabolite) diffusion extracellular to periplasm
   Gemfibrozil M2 (Benzyl Alcohol Metabolite) [extracellular space] ⇌ Gemfibrozil M2 (Benzyl Alcohol Metabolite) [periplasm]

476. M1 Glucuronide diffusion extracellular to periplasm
   M1 Glucuronide [extracellular space] ⇌ M1 Glucuronide [periplasm]

477. Glucuronate transport in via proton symport M1 Glucuronide, periplasmatic
   M1 Glucuronide [periplasm] + H+ [periplasm] → M1 Glucuronide [cytosol] + H+ [cytosol]

478. beta-glucuronidase reaction product export Gemfibrozil M1 (4-Ring Hydroxylated Metabolite), periplasmatic
   Gemfibrozil M1 (4-Ring Hydroxylated Metabolite) [cytosol] → Gemfibrozil M1 (4-Ring Hydroxylated Metabolite) [periplasm]

479. Gemfibrozil M1 (4-Ring Hydroxylated Metabolite) diffusion extracellular to periplasm
   Gemfibrozil M1 (4-Ring Hydroxylated Metabolite) [extracellular space] ⇌ Gemfibrozil M1 (4-Ring Hydroxylated Metabolite) [periplasm]

480. beta-glucuronidase reaction product export Gemfibrozil, periplasmatic
   Gemfibrozil [cytosol] → Gemfibrozil [periplasm]

481. Gemfibrozil diffusion extracellular to periplasm
   Gemfibrozil [extracellular space] ⇌ Gemfibrozil [periplasm]

482. glucuronide-thiomethyl-acetaminophen conjugate diffusion extracellular to periplasm
   glucuronide-thiomethyl-acetaminophen conjugate [extracellular space] ⇌ glucuronide-thiomethyl-acetaminophen conjugate [periplasm]

483. Glucuronate transport in via proton symport glucuronide-thiomethyl-acetaminophen conjugate, periplasmatic
   glucuronide-thiomethyl-acetaminophen conjugate [periplasm] + H+ [periplasm] → glucuronide-thiomethyl-acetaminophen conjugate [cytosol] + H+ [cytosol]

484. Water diffusion extracellular to periplasm
   H2O [extracellular space] ⇌ H2O [periplasm]

485. H2O Transport via Diffusion, periplasmatic
   H2O [periplasm] ⇌ H2O [cytosol]

486. hydrogen transport, periplasmatic
   Hydrogen [cytosol] ⇌ Hydrogen [periplasm]

487. Hydrogen diffusion extracellular to periplasm
   Hydrogen [extracellular space] ⇌ Hydrogen [periplasm]

488. hexanesulfonate diffusion extracellular to periplasm
   hexanesulfonate [extracellular space] ⇌ hexanesulfonate [periplasm]

489. hexanesulfonate transport via ABC system, periplasmatic
   ATP [cytosol] + H2O [cytosol] + hexanesulfonate [periplasm] → ADP [cytosol] + H+ [cytosol] + hexanesulfonate [cytosol] + phosphate [cytosol]

490. Mercury (Hg+2) ABC transporter, periplasmatic
   ATP [cytosol] + H2O [cytosol] + Hg2+ [cytosol] → ADP [cytosol] + H+ [cytosol] + Hg2+ [periplasm] + phosphate [cytosol]

491. Hg2+ diffusion extracellular to periplasm
   Hg2+ [extracellular space] ⇌ Hg2+ [periplasm]

492. L-histidine diffusion extracellular to periplasm
   L-histidine [extracellular space] ⇌ L-histidine [periplasm]

493. L-histidine reversible transport via proton symport, periplasmatic
   H+ [periplasm] + L-histidine [periplasm] ⇌ H+ [cytosol] + L-histidine [cytosol]

494. Hesperetin 3,7-Diglucuronide diffusion extracellular to periplasm
   Hesperetin 3,7-Diglucuronide [extracellular space] ⇌ Hesperetin 3,7-Diglucuronide [periplasm]

495. Glucuronate transport in via proton symport Hesperetin 3 7-Diglucuronide, periplasmatic
   H+ [periplasm] + Hesperetin 3,7-Diglucuronide [periplasm] → H+ [cytosol] + Hesperetin 3,7-Diglucuronide [cytosol]

496. Hesperetin 3-O-Glucuronide 7-Sulfate diffusion extracellular to periplasm
   Hesperetin 3-O-Glucuronide 7-Sulfate [extracellular space] ⇌ Hesperetin 3-O-Glucuronide 7-Sulfate [periplasm]

497. Glucuronate transport in via proton symport Hesperetin 3-O-Glucuronide 7-Sulfate, periplasmatic
   H+ [periplasm] + Hesperetin 3-O-Glucuronide 7-Sulfate [periplasm] → H+ [cytosol] + Hesperetin 3-O-Glucuronide 7-Sulfate [cytosol]

498. Hesperetin 3-O-Glucuronide (Aglycone Of Hesperidin) diffusion extracellular to periplasm
   Hesperetin 3-O-Glucuronide (Aglycone Of Hesperidin) [extracellular space] ⇌ Hesperetin 3-O-Glucuronide (Aglycone Of Hesperidin) [periplasm]

499. Glucuronate transport in via proton symport Hesperetin 3-O-Glucuronide (Aglycone Of Hesperidin), periplasmatic
   H+ [periplasm] + Hesperetin 3-O-Glucuronide (Aglycone Of Hesperidin) [periplasm] → H+ [cytosol] + Hesperetin 3-O-Glucuronide (Aglycone Of Hesperidin) [cytosol]

500. beta-glucuronidase reaction product export Hesperetin 3-O-Glucuronide (Aglycone Of Hesperidin), periplasmatic
   Hesperetin 3-O-Glucuronide (Aglycone Of Hesperidin) [cytosol] → Hesperetin 3-O-Glucuronide (Aglycone Of Hesperidin) [periplasm]

501. beta-glucuronidase reaction product export Hesperetin 3-O-Sulfate, periplasmatic
   Hesperetin 3-O-Sulfate [cytosol] → Hesperetin 3-O-Sulfate [periplasm]

502. Hesperetin 3-O-Sulfate diffusion extracellular to periplasm
   Hesperetin 3-O-Sulfate [extracellular space] ⇌ Hesperetin 3-O-Sulfate [periplasm]

503. Hesperetin 7-O-Glucuronide 3-Sulfate diffusion extracellular to periplasm
   Hesperetin 7-O-Glucuronide 3-Sulfate [extracellular space] ⇌ Hesperetin 7-O-Glucuronide 3-Sulfate [periplasm]

504. Glucuronate transport in via proton symport Hesperetin 7-O-Glucuronide 3-Sulfate, periplasmatic
   H+ [periplasm] + Hesperetin 7-O-Glucuronide 3-Sulfate [periplasm] → H+ [cytosol] + Hesperetin 7-O-Glucuronide 3-Sulfate [cytosol]

505. Hesperetin 7-O-Glucuronide (Aglycone Of Hesperidin) diffusion extracellular to periplasm
   Hesperetin 7-O-Glucuronide (Aglycone Of Hesperidin) [extracellular space] ⇌ Hesperetin 7-O-Glucuronide (Aglycone Of Hesperidin) [periplasm]

506. Glucuronate transport in via proton symport Hesperetin 7-O-Glucuronide (Aglycone Of Hesperidin), periplasmatic
   H+ [periplasm] + Hesperetin 7-O-Glucuronide (Aglycone Of Hesperidin) [periplasm] → H+ [cytosol] + Hesperetin 7-O-Glucuronide (Aglycone Of Hesperidin) [cytosol]

507. beta-glucuronidase reaction product export Hesperetin 7-O-Glucuronide (Aglycone Of Hesperidin), periplasmatic
   Hesperetin 7-O-Glucuronide (Aglycone Of Hesperidin) [cytosol] → Hesperetin 7-O-Glucuronide (Aglycone Of Hesperidin) [periplasm]

508. beta-glucuronidase reaction product export Hesperetin 7-O-Sulfate, periplasmatic
   Hesperetin 7-O-Sulfate [cytosol] → Hesperetin 7-O-Sulfate [periplasm]

509. Hesperetin 7-O-Sulfate diffusion extracellular to periplasm
   Hesperetin 7-O-Sulfate [extracellular space] ⇌ Hesperetin 7-O-Sulfate [periplasm]

510. beta-glucuronidase reaction product export Hesperetin, periplasmatic
   Hesperetin [cytosol] → Hesperetin [periplasm]

511. Hesperetin diffusion extracellular to periplasm
   Hesperetin [extracellular space] ⇌ Hesperetin [periplasm]

512. Hypoxanthine diffusion extracellular to periplasm
   Hypoxanthine [extracellular space] ⇌ Hypoxanthine [periplasm]

513. Hypoxanthine Transport, periplasmatic
   Hypoxanthine [periplasm] ⇌ Hypoxanthine [cytosol]

514. proton diffusion extracellular to periplasm
   H+ [extracellular space] ⇌ H+ [periplasm]

515. ibuprofen acyl glucuronide diffusion extracellular to periplasm
   ibuprofen acyl glucuronide [extracellular space] ⇌ ibuprofen acyl glucuronide [periplasm]

516. Glucuronate transport in via proton symport ibuprofen acyl glucuronide, periplasmatic
   H+ [periplasm] + ibuprofen acyl glucuronide [periplasm] → H+ [cytosol] + ibuprofen acyl glucuronide [cytosol]

517. beta-glucuronidase reaction product export ibuprofen-S, periplasmatic
   ibuprofen-S [cytosol] → ibuprofen-S [periplasm]

518. ibuprofen-S diffusion extracellular to periplasm
   ibuprofen-S [extracellular space] ⇌ ibuprofen-S [periplasm]

519. L-isoleucine diffusion extracellular to periplasm
   L-isoleucine [extracellular space] ⇌ L-isoleucine [periplasm]

520. L isoleucine transport in via proton symport, periplasmatic
   H+ [periplasm] + L-isoleucine [periplasm] → H+ [cytosol] + L-isoleucine [cytosol]

521. Transport of L-Isoleucine  via Diffusion, periplasmatic
   L-isoleucine [periplasm] ⇌ L-isoleucine [cytosol]

522. Indomethacin Glucuronide diffusion extracellular to periplasm
   Indomethacin Glucuronide [extracellular space] ⇌ Indomethacin Glucuronide [periplasm]

523. Glucuronate transport in via proton symport Indomethacin Glucuronide, periplasmatic
   H+ [periplasm] + Indomethacin Glucuronide [periplasm] → H+ [cytosol] + Indomethacin Glucuronide [cytosol]

524. beta-glucuronidase reaction product export Indomethacin, periplasmatic
   Indomethacin [cytosol] → Indomethacin [periplasm]

525. Indomethacin diffusion extracellular to periplasm
   Indomethacin [extracellular space] ⇌ Indomethacin [periplasm]

526. Indole diffusion extracellular to periplasm
   Indole [extracellular space] ⇌ Indole [periplasm]

527. Indole transport via proton symport, reversible, periplasmatic
   H+ [periplasm] + Indole [periplasm] ⇌ H+ [cytosol] + Indole [cytosol]

528. Indanyl Glucuronide M1 diffusion extracellular to periplasm
   Indanyl Glucuronide M1 [extracellular space] ⇌ Indanyl Glucuronide M1 [periplasm]

529. Glucuronate transport in via proton symport Indanyl Glucuronide M1, periplasmatic
   H+ [periplasm] + Indanyl Glucuronide M1 [periplasm] → H+ [cytosol] + Indanyl Glucuronide M1 [cytosol]

530. beta-glucuronidase reaction product export Indinavir, periplasmatic
   Indinavir [cytosol] → Indinavir [periplasm]

531. Indinavir diffusion extracellular to periplasm
   Indinavir [extracellular space] ⇌ Indinavir [periplasm]

532. Isethionic acid diffusion extracellular to periplasm
   Isethionic acid [extracellular space] ⇌ Isethionic acid [periplasm]

533. isethionate transport via ABC system, periplasmatic
   ATP [cytosol] + H2O [cytosol] + Isethionic acid [periplasm] → ADP [cytosol] + H+ [cytosol] + Isethionic acid [cytosol] + phosphate [cytosol]

534. Isosorbide 5-Mononitrate 2-Beta-D-Glucuronide diffusion extracellular to periplasm
   Isosorbide 5-Mononitrate 2-Beta-D-Glucuronide [extracellular space] ⇌ Isosorbide 5-Mononitrate 2-Beta-D-Glucuronide [periplasm]

535. Glucuronate transport in via proton symport Isosorbide 5-Mononitrate 2-Beta-D-Glucuronide, periplasmatic
   H+ [periplasm] + Isosorbide 5-Mononitrate 2-Beta-D-Glucuronide [periplasm] → H+ [cytosol] + Isosorbide 5-Mononitrate 2-Beta-D-Glucuronide [cytosol]

536. beta-glucuronidase reaction product export Isosorbide 5-Mononitrate, periplasmatic
   Isosorbide 5-Mononitrate [cytosol] → Isosorbide 5-Mononitrate [periplasm]

537. Isosorbide 5-Mononitrate  diffusion extracellular to periplasm
   Isosorbide 5-Mononitrate [extracellular space] ⇌ Isosorbide 5-Mononitrate [periplasm]

538. Ketoprofen Glucuronide diffusion extracellular to periplasm
   Ketoprofen Glucuronide [extracellular space] ⇌ Ketoprofen Glucuronide [periplasm]

539. Glucuronate transport in via proton symport Ketoprofen Glucuronide, periplasmatic
   H+ [periplasm] + Ketoprofen Glucuronide [periplasm] → H+ [cytosol] + Ketoprofen Glucuronide [cytosol]

540. beta-glucuronidase reaction product export Ketoprofen (2-(3-Benzoylphenyl)Propionic Acid), periplasmatic
   Ketoprofen (2-(3-Benzoylphenyl)Propionic Acid) [cytosol] → Ketoprofen (2-(3-Benzoylphenyl)Propionic Acid) [periplasm]

541. Ketoprofen (2-(3-Benzoylphenyl)Propionic Acid) diffusion extracellular to periplasm
   Ketoprofen (2-(3-Benzoylphenyl)Propionic Acid) [extracellular space] ⇌ Ketoprofen (2-(3-Benzoylphenyl)Propionic Acid) [periplasm]

542. potassium diffusion extracellular to periplasm
   potassium [extracellular space] ⇌ potassium [periplasm]

543. potassium transport via uniport reversible (facilitated diffusion), periplasmatic
   potassium [periplasm] ⇌ potassium [cytosol]

544. potassium proton antiporter irreversible, periplasmatic
   H+ [periplasm] + potassium [cytosol] → H+ [cytosol] + potassium [periplasm]

545. Lactulose diffusion extracellular to periplasm
   Lactulose [extracellular space] ⇌ Lactulose [periplasm]

546. Lactulose transport via proton symport, periplasmatic
   H+ [periplasm] + Lactulose [periplasm] ⇌ H+ [cytosol] + Lactulose [cytosol]

547. L-cysteate(1-) diffusion extracellular to periplasm
   L-cysteate(1-) [extracellular space] ⇌ L-cysteate(1-) [periplasm]

548. L-cysteate transport via ABC system, periplasmatic
   L-cysteate(1-) [periplasm] + ATP [cytosol] + H2O [cytosol] → L-cysteate(1-) [cytosol] + ADP [cytosol] + H+ [cytosol] + phosphate [cytosol]

549. L-leucine diffusion extracellular to periplasm
   L-leucine [extracellular space] ⇌ L-leucine [periplasm]

550. L-leucine reversible transport via proton symport, periplasmatic
   H+ [periplasm] + L-leucine [periplasm] ⇌ H+ [cytosol] + L-leucine [cytosol]

551. beta-glucuronidase reaction product export Losartan-E3174/ losartan-M6, periplasmatic
   Losartan-E3174/ losartan-M6 [cytosol] → Losartan-E3174/ losartan-M6 [periplasm]

552. Losartan-E3174/ losartan-M6 diffusion extracellular to periplasm
   Losartan-E3174/ losartan-M6 [extracellular space] ⇌ Losartan-E3174/ losartan-M6 [periplasm]

553. Losartan-N1-glucuronide diffusion extracellular to periplasm
   Losartan-N1-glucuronide [extracellular space] ⇌ Losartan-N1-glucuronide [periplasm]

554. Glucuronate transport in via proton symport Losartan-N1-glucuronide, periplasmatic
   H+ [periplasm] + Losartan-N1-glucuronide [periplasm] → H+ [cytosol] + Losartan-N1-glucuronide [cytosol]

555. Losartan-M4 (glucuronide derivative) diffusion extracellular to periplasm
   Losartan-M4 (glucuronide derivative) [extracellular space] ⇌ Losartan-M4 (glucuronide derivative) [periplasm]

556. Glucuronate transport in via proton symport Losartan-M4 (glucuronide derivative), periplasmatic
   H+ [periplasm] + Losartan-M4 (glucuronide derivative) [periplasm] → H+ [cytosol] + Losartan-M4 (glucuronide derivative) [cytosol]

557. Losartan-N2-glucuronide / Losartan-M7 diffusion extracellular to periplasm
   Losartan-N2-glucuronide / Losartan-M7 [extracellular space] ⇌ Losartan-N2-glucuronide / Losartan-M7 [periplasm]

558. Glucuronate transport in via proton symport Losartan-N2-glucuronide / Losartan-M7, periplasmatic
   H+ [periplasm] + Losartan-N2-glucuronide / Losartan-M7 [periplasm] → H+ [cytosol] + Losartan-N2-glucuronide / Losartan-M7 [cytosol]

559. beta-glucuronidase reaction product export Losartan, periplasmatic
   Losartan [cytosol] → Losartan [periplasm]

560. Losartan diffusion extracellular to periplasm
   Losartan [extracellular space] ⇌ Losartan [periplasm]

561. L-lysine diffusion extracellular to periplasm
   L-lysine [extracellular space] ⇌ L-lysine [periplasm]

562. L-lysine transport via ABC system, periplasmatic, EC 3.6.3.21
   ATP [cytosol] + H2O [cytosol] + L-lysine [periplasm] → ADP [cytosol] + H+ [cytosol] + L-lysine [cytosol] + phosphate [cytosol]

563. Glycodeoxycholic Acid diffusion extracellular to periplasm
   Glycodeoxycholic Acid [extracellular space] ⇌ Glycodeoxycholic Acid [periplasm]

564. Maltose diffusion extracellular to periplasm
   Maltose [extracellular space] ⇌ Maltose [periplasm]

565. maltose transport via PEP:Pyr PTS, periplasmatic
   Maltose [periplasm] + Phosphoenolpyruvate [cytosol] → Maltose 6-phosphate [cytosol] + Pyruvate [cytosol]

566. mannotriose (beta-1,4) diffusion extracellular to periplasm
   mannotriose (beta-1,4) [extracellular space] ⇌ mannotriose (beta-1,4) [periplasm]

567. mannotriose transport via ABC transporter, periplasmatic
   ATP [cytosol] + H2O [cytosol] + mannotriose (beta-1,4) [periplasm] → ADP [cytosol] + H+ [cytosol] + mannotriose (beta-1,4) [cytosol] + phosphate [cytosol]

568. D-Mannose diffusion extracellular to periplasm
   D-Mannose [extracellular space] ⇌ D-Mannose [periplasm]

569. D-mannose transport via PEP:Pyr PTS, periplasmatic
   D-Mannose [periplasm] + Phosphoenolpyruvate [cytosol] → D-Mannose 6-phosphate [cytosol] + Pyruvate [cytosol]

570. Midazolam-Glucuronide diffusion extracellular to periplasm
   Midazolam-Glucuronide [extracellular space] ⇌ Midazolam-Glucuronide [periplasm]

571. Glucuronate transport in via proton symport Midazolam-glucuronide, periplasmatic
   H+ [periplasm] + Midazolam-Glucuronide [periplasm] → H+ [cytosol] + Midazolam-Glucuronide [cytosol]

572. Midazolam Glucuronide diffusion extracellular to periplasm
   Midazolam Glucuronide [extracellular space] ⇌ Midazolam Glucuronide [periplasm]

573. Glucuronate transport in via proton symport Midazolam Glucuronide, periplasmatic
   H+ [periplasm] + Midazolam Glucuronide [periplasm] → H+ [cytosol] + Midazolam Glucuronide [cytosol]

574. beta-glucuronidase reaction product export Midazolam, periplasmatic
   Midazolam [cytosol] → Midazolam [periplasm]

575. Midazolam diffusion extracellular to periplasm
   Midazolam [extracellular space] ⇌ Midazolam [periplasm]

576. L-methionyl-L-alanine diffusion extracellular to periplasm
   L-methionyl-L-alanine [extracellular space] ⇌ L-methionyl-L-alanine [periplasm]

577. L-methionyl-L-alanine transport via ABC system, periplasmatic
   ATP [cytosol] + H2O [cytosol] + L-methionyl-L-alanine [periplasm] → ADP [cytosol] + H+ [cytosol] + L-methionyl-L-alanine [cytosol] + phosphate [cytosol]

578. L-methionine-R-sulfoxide diffusion extracellular to periplasm
   L-methionine-R-sulfoxide [extracellular space] ⇌ L-methionine-R-sulfoxide [periplasm]

579. L-methionine R-oxide transport via ABC system, periplasmatic
   ATP [cytosol] + H2O [cytosol] + L-methionine-R-sulfoxide [periplasm] → ADP [cytosol] + H+ [cytosol] + L-methionine-R-sulfoxide [cytosol] + phosphate [cytosol]

580. L-Methionine Sulfoxide diffusion extracellular to periplasm
   L-Methionine Sulfoxide [extracellular space] ⇌ L-Methionine Sulfoxide [periplasm]

581. L-methionine S-oxide transport via ABC system, periplasmatic
   ATP [cytosol] + H2O [cytosol] + L-Methionine Sulfoxide [periplasm] → ADP [cytosol] + H+ [cytosol] + L-Methionine Sulfoxide [cytosol] + phosphate [cytosol]

582. D-Methionine diffusion extracellular to periplasm
   D-Methionine [extracellular space] ⇌ D-Methionine [periplasm]

583. D-methionine transport via ABC system, periplasmatic
   ATP [cytosol] + H2O [cytosol] + D-Methionine [periplasm] → ADP [cytosol] + H+ [cytosol] + D-Methionine [cytosol] + phosphate [cytosol]

584. L-methionine diffusion extracellular to periplasm
   L-methionine [extracellular space] ⇌ L-methionine [periplasm]

585. L-methionine transport via ABC system, periplasmatic
   ATP [cytosol] + H2O [cytosol] + L-methionine [periplasm] → ADP [cytosol] + H+ [cytosol] + L-methionine [cytosol] + phosphate [cytosol]

586. magnesium diffusion extracellular to periplasm
   magnesium [extracellular space] ⇌ magnesium [periplasm]

587. magnesium transport via ABC system, periplasmatic
   ATP [cytosol] + H2O [cytosol] + magnesium [periplasm] → ADP [cytosol] + H+ [cytosol] + magnesium [cytosol] + phosphate [cytosol]

588. magnesium transport in/out via permease (no H+), periplasmatic
   magnesium [cytosol] ⇌ magnesium [periplasm]

589. Misonidazole Glucuronide diffusion extracellular to periplasm
   Misonidazole Glucuronide [extracellular space] ⇌ Misonidazole Glucuronide [periplasm]

590. Glucuronate transport in via proton symport Misonidazole Glucuronide, periplasmatic
   H+ [periplasm] + Misonidazole Glucuronide [periplasm] → H+ [cytosol] + Misonidazole Glucuronide [cytosol]

591. beta-glucuronidase reaction product export Misonidazole, periplasmatic
   Misonidazole [cytosol] → Misonidazole [periplasm]

592. Misonidazole diffusion extracellular to periplasm
   Misonidazole [extracellular space] ⇌ Misonidazole [periplasm]

593. Mn2+ diffusion extracellular to periplasm
   Mn2+ [extracellular space] ⇌ Mn2+ [periplasm]

594. manganese transport in via proton symport, periplasmatic
   H+ [periplasm] + Mn2+ [periplasm] → H+ [cytosol] + Mn2+ [cytosol]

595. D-Mannitol diffusion extracellular to periplasm
   D-Mannitol [extracellular space] ⇌ D-Mannitol [periplasm]

596. mannitol transport via PEP:Pyr PTS, periplasmatic
   D-Mannitol [periplasm] + Phosphoenolpyruvate [cytosol] → D-Mannitol 1-phosphate [cytosol] + Pyruvate [cytosol]

597. 3-(n-Morpholino)Propanesulfonic Acid diffusion extracellular to periplasm
   3-(n-Morpholino)Propanesulfonic Acid [extracellular space] ⇌ 3-(n-Morpholino)Propanesulfonic Acid [periplasm]

598. MOPS transport via ABC system, periplasmatic
   ATP [cytosol] + H2O [cytosol] + 3-(n-Morpholino)Propanesulfonic Acid [periplasm] → ADP [cytosol] + H+ [cytosol] + 3-(n-Morpholino)Propanesulfonic Acid [cytosol] + phosphate [cytosol]

599. Menaquinone 7 diffusion extracellular to periplasm
   Menaquinone 7 [extracellular space] ⇌ Menaquinone 7 [periplasm]

600. Menaquinone secretion (menaquinone 7), periplasmatic
   Menaquinone 7 [periplasm] → Menaquinone 7 [cytosol]

601. Morphine 3-Glucuronide diffusion extracellular to periplasm
   Morphine 3-Glucuronide [extracellular space] ⇌ Morphine 3-Glucuronide [periplasm]

602. Glucuronate transport in via proton symport Morphine 3-Glucuronide, periplasmatic
   H+ [periplasm] + Morphine 3-Glucuronide [periplasm] → H+ [cytosol] + Morphine 3-Glucuronide [cytosol]

603. Morphine 6-Glucuronide diffusion extracellular to periplasm
   Morphine 6-Glucuronide [extracellular space] ⇌ Morphine 6-Glucuronide [periplasm]

604. Glucuronate transport in via proton symport Morphine 6-Glucuronide, periplasmatic
   H+ [periplasm] + Morphine 6-Glucuronide [periplasm] → H+ [cytosol] + Morphine 6-Glucuronide [cytosol]

605. beta-glucuronidase reaction product export Morphine, periplasmatic
   Morphine [cytosol] → Morphine [periplasm]

606. Morphine diffusion extracellular to periplasm
   Morphine [extracellular space] ⇌ Morphine [periplasm]

607. methanesulfonate diffusion extracellular to periplasm
   methanesulfonate [extracellular space] ⇌ methanesulfonate [periplasm]

608. methanesulfonate transport via ABC system (periplasm), periplasmatic
   ATP [cytosol] + H2O [cytosol] + methanesulfonate [periplasm] → ADP [cytosol] + H+ [cytosol] + methanesulfonate [cytosol] + phosphate [cytosol]

609. Metronidazole Beta-D-Glucuronide diffusion extracellular to periplasm
   Metronidazole Beta-D-Glucuronide [extracellular space] ⇌ Metronidazole Beta-D-Glucuronide [periplasm]

610. Glucuronate transport in via proton symport Metronidazole Beta-D-Glucuronide, periplasmatic
   H+ [periplasm] + Metronidazole Beta-D-Glucuronide [periplasm] → H+ [cytosol] + Metronidazole Beta-D-Glucuronide [cytosol]

611. beta-glucuronidase reaction product export Metronidazole, periplasmatic
   Metronidazole [cytosol] → Metronidazole [periplasm]

612. Metronidazole diffusion extracellular to periplasm
   Metronidazole [extracellular space] ⇌ Metronidazole [periplasm]

613. Sodium diffusion extracellular to periplasm
   Sodium [extracellular space] ⇌ Sodium [periplasm]

614. Sodium Proton Antiporter (H:Na Is 1:1), periplasmatic
   H+ [periplasm] + Sodium [cytosol] ⇌ H+ [cytosol] + Sodium [periplasm]

615. Transport of Ammonium ion, periplasmatic
   Ammonium [periplasm] ⇌ Ammonium [cytosol]

616. Ammonium diffusion extracellular to periplasm
   Ammonium [extracellular space] ⇌ Ammonium [periplasm]

617. NMN diffusion extracellular to periplasm
   NMN [extracellular space] ⇌ NMN [periplasm]

618. NMN permease, periplasmatic
   NMN [periplasm] → NMN [cytosol]

619. Nitrate diffusion extracellular to periplasm
   Nitrate [extracellular space] ⇌ Nitrate [periplasm]

620. nitrate transport via ABC system, periplasmatic, EC 3.6.3.26
   ATP [cytosol] + H2O [cytosol] + Nitrate [periplasm] → ADP [cytosol] + H+ [cytosol] + Nitrate [cytosol] + phosphate [cytosol]

621. Nisoldipine (M5) Glucuronide diffusion extracellular to periplasm
   Nisoldipine (M5) Glucuronide [extracellular space] ⇌ Nisoldipine (M5) Glucuronide [periplasm]

622. Glucuronate transport in via proton symport Nisoldipine (M5) Glucuronide, periplasmatic
   H+ [periplasm] + Nisoldipine (M5) Glucuronide [periplasm] → H+ [cytosol] + Nisoldipine (M5) Glucuronide [cytosol]

623. beta-glucuronidase reaction product export Nisoldipine (M5), periplasmatic
   Nisoldipine (M5) [cytosol] → Nisoldipine (M5) [periplasm]

624. Nisoldipine (M5) diffusion extracellular to periplasm
   Nisoldipine (M5) [extracellular space] ⇌ Nisoldipine (M5) [periplasm]

625. Norverapamil Glucuronide diffusion extracellular to periplasm
   Norverapamil Glucuronide [extracellular space] ⇌ Norverapamil Glucuronide [periplasm]

626. Glucuronate transport in via proton symport Norverapamil Glucuronide, periplasmatic
   H+ [periplasm] + Norverapamil Glucuronide [periplasm] → H+ [cytosol] + Norverapamil Glucuronide [cytosol]

627. Norverapamil diffusion extracellular to periplasm
   Norverapamil [extracellular space] ⇌ Norverapamil [periplasm]

628. N-Hydroxylated Phenacetin Glucuronide diffusion extracellular to periplasm
   N-Hydroxylated Phenacetin Glucuronide [extracellular space] ⇌ N-Hydroxylated Phenacetin Glucuronide [periplasm]

629. Glucuronate transport in via proton symport N-Hydroxylated Phenacetin Glucuronide, periplasmatic
   N-Hydroxylated Phenacetin Glucuronide [periplasm] + H+ [periplasm] → N-Hydroxylated Phenacetin Glucuronide [cytosol] + H+ [cytosol]

630. beta-glucuronidase reaction product export N-Hydroxylated Phenacetin, periplasmatic
   N-Hydroxylated Phenacetin [cytosol] → N-Hydroxylated Phenacetin [periplasm]

631. N-Hydroxylated Phenacetin diffusion extracellular to periplasm
   N-Hydroxylated Phenacetin [extracellular space] ⇌ N-Hydroxylated Phenacetin [periplasm]

632. O2 transport in via diffusion, periplasmatic
   O2 [periplasm] → O2 [cytosol]

633. O2 diffusion extracellular to periplasm
   O2 [extracellular space] ⇌ O2 [periplasm]

634. octadecanoate (n-C18:0) diffusion extracellular to periplasm
   octadecanoate (n-C18:0) [extracellular space] ⇌ octadecanoate (n-C18:0) [periplasm]

635. Octadecanoate transport via proton symport, periplasmatic
   H+ [periplasm] + octadecanoate (n-C18:0) [periplasm] → H+ [cytosol] + octadecanoate (n-C18:0) [cytosol]

636. O-Desmethylepigalantamine Glucuronide diffusion extracellular to periplasm
   O-Desmethylepigalantamine Glucuronide [extracellular space] ⇌ O-Desmethylepigalantamine Glucuronide [periplasm]

637. Glucuronate transport in via proton symport O-Desmethylepigalantamine Glucuronide, periplasmatic
   H+ [periplasm] + O-Desmethylepigalantamine Glucuronide [periplasm] → H+ [cytosol] + O-Desmethylepigalantamine Glucuronide [cytosol]

638. beta-glucuronidase reaction product export O-Desmethylepigalantamine, periplasmatic
   O-Desmethylepigalantamine [cytosol] → O-Desmethylepigalantamine [periplasm]

639. O-Desmethylepigalantamine diffusion extracellular to periplasm
   O-Desmethylepigalantamine [extracellular space] ⇌ O-Desmethylepigalantamine [periplasm]

640. O-Desmethylgalantamine Glucuronide diffusion extracellular to periplasm
   O-Desmethylgalantamine Glucuronide [extracellular space] ⇌ O-Desmethylgalantamine Glucuronide [periplasm]

641. Glucuronate transport in via proton symport O-Desmethylgalantamine Glucuronide, periplasmatic
   H+ [periplasm] + O-Desmethylgalantamine Glucuronide [periplasm] → H+ [cytosol] + O-Desmethylgalantamine Glucuronide [cytosol]

642. beta-glucuronidase reaction product export O-Desmethylgalantamine, periplasmatic
   O-Desmethylgalantamine [cytosol] → O-Desmethylgalantamine [periplasm]

643. O-Desmethylgalantamine diffusion extracellular to periplasm
   O-Desmethylgalantamine [extracellular space] ⇌ O-Desmethylgalantamine [periplasm]

644. Etravarine Monohydroxylated Glucuronide (M7) diffusion extracellular to periplasm
   Etravarine Monohydroxylated Glucuronide (M7) [extracellular space] ⇌ Etravarine Monohydroxylated Glucuronide (M7) [periplasm]

645. Glucuronate transport in via proton symport Etravarine Monohydroxylated Glucuronide (M7), periplasmatic
   H+ [periplasm] + Etravarine Monohydroxylated Glucuronide (M7) [periplasm] → H+ [cytosol] + Etravarine Monohydroxylated Glucuronide (M7) [cytosol]

646. beta-glucuronidase reaction product export Etravarine Monohydroxylated (M1  M2  M3), periplasmatic
   Etravarine Monohydroxylated (M1, M2, M3) [cytosol] → Etravarine Monohydroxylated (M1, M2, M3) [periplasm]

647. Etravarine Monohydroxylated (M1, M2, M3) diffusion extracellular to periplasm
   Etravarine Monohydroxylated (M1, M2, M3) [extracellular space] ⇌ Etravarine Monohydroxylated (M1, M2, M3) [periplasm]

648. Phenobarbital O-Glucuronide diffusion extracellular to periplasm
   Phenobarbital O-Glucuronide [extracellular space] ⇌ Phenobarbital O-Glucuronide [periplasm]

649. Glucuronate transport in via proton symport Phenobarbital O-Glucuronide, periplasmatic
   H+ [periplasm] + Phenobarbital O-Glucuronide [periplasm] → H+ [cytosol] + Phenobarbital O-Glucuronide [cytosol]

650. beta-glucuronidase reaction product export P-Hydroxyphenobarbital, periplasmatic
   P-Hydroxyphenobarbital [cytosol] → P-Hydroxyphenobarbital [periplasm]

651. P-Hydroxyphenobarbital diffusion extracellular to periplasm
   P-Hydroxyphenobarbital [extracellular space] ⇌ P-Hydroxyphenobarbital [periplasm]

652. Ornithine diffusion extracellular to periplasm
   Ornithine [extracellular space] ⇌ Ornithine [periplasm]

653. ornithine transport via ABC system, periplasmatic, EC 3.6.3.21
   ATP [cytosol] + H2O [cytosol] + Ornithine [periplasm] → ADP [cytosol] + H+ [cytosol] + Ornithine [cytosol] + phosphate [cytosol]

654. Lead diffusion extracellular to periplasm
   Lead [extracellular space] ⇌ Lead [periplasm]

655. Lead (Pb+2) ABC transporter, periplasmatic
   ATP [cytosol] + H2O [cytosol] + Lead [cytosol] → ADP [cytosol] + H+ [cytosol] + Lead [periplasm] + phosphate [cytosol]

656. p-Cresol diffusion extracellular to periplasm
   p-Cresol [extracellular space] ⇌ p-Cresol [periplasm]

657. p-cresol transport via proton symport, periplasmatic
   H+ [periplasm] + p-Cresol [periplasm] ⇌ H+ [cytosol] + p-Cresol [cytosol]

658. Protoheme diffusion extracellular to periplasm
   Protoheme [extracellular space] ⇌ Protoheme [periplasm]

659. Heme transport via ABC system, periplasmatic
   ATP [cytosol] + H2O [cytosol] + Protoheme [periplasm] → ADP [cytosol] + H+ [cytosol] + Protoheme [cytosol] + phosphate [cytosol]

660. 3-(3-Hydroxyphenyl)Propionate Glucuronide diffusion extracellular to periplasm
   3-(3-Hydroxyphenyl)Propionate Glucuronide [extracellular space] ⇌ 3-(3-Hydroxyphenyl)Propionate Glucuronide [periplasm]

661. Glucuronate transport in via proton symport 3-(3-Hydroxyphenyl)Propionate Glucuronide, periplasmatic
   H+ [periplasm] + 3-(3-Hydroxyphenyl)Propionate Glucuronide [periplasm] → H+ [cytosol] + 3-(3-Hydroxyphenyl)Propionate Glucuronide [cytosol]

662. beta-glucuronidase reaction product export 3-(3-hydroxyphenyl)propionate, periplasmatic
   p-hydroxyphenylpropionic acid [cytosol] → p-hydroxyphenylpropionic acid [periplasm]

663. p-hydroxyphenylpropionic acid diffusion extracellular to periplasm
   p-hydroxyphenylpropionic acid [extracellular space] ⇌ p-hydroxyphenylpropionic acid [periplasm]

664. Phenacetin Glucuronide diffusion extracellular to periplasm
   Phenacetin Glucuronide [extracellular space] ⇌ Phenacetin Glucuronide [periplasm]

665. Glucuronate transport in via proton symport Phenacetin Glucuronide, periplasmatic
   H+ [periplasm] + Phenacetin Glucuronide [periplasm] → H+ [cytosol] + Phenacetin Glucuronide [cytosol]

666. Pimelate diffusion extracellular to periplasm
   Pimelate [extracellular space] ⇌ Pimelate [periplasm]

667. pimelate transport via diffusion, reversible, periplasmatic
   Pimelate [periplasm] ⇌ Pimelate [cytosol]

668. phosphate transport via ABC system, periplasmatic
   ATP [cytosol] + H2O [cytosol] + phosphate [periplasm] → ADP [cytosol] + H+ [cytosol] + 2 phosphate [cytosol]

669. PIt7ir, periplasmatic
   3 Sodium [periplasm] + phosphate [periplasm] → 3 Sodium [cytosol] + phosphate [cytosol]

670. hydrogenphosphate diffusion extracellular to periplasm
   phosphate [extracellular space] ⇌ phosphate [periplasm]

671. Probenecid Acyl Beta-D-Glucuronide diffusion extracellular to periplasm
   Probenecid Acyl Beta-D-Glucuronide [extracellular space] ⇌ Probenecid Acyl Beta-D-Glucuronide [periplasm]

672. Glucuronate transport in via proton symport Probenecid Acyl Beta-D-Glucuronide, periplasmatic
   H+ [periplasm] + Probenecid Acyl Beta-D-Glucuronide [periplasm] → H+ [cytosol] + Probenecid Acyl Beta-D-Glucuronide [cytosol]

673. beta-glucuronidase reaction product export Probenecid, periplasmatic
   Probenecid [cytosol] → Probenecid [periplasm]

674. Probenecid diffusion extracellular to periplasm
   Probenecid [extracellular space] ⇌ Probenecid [periplasm]

675. Prontosil Glucuronide diffusion extracellular to periplasm
   Prontosil Glucuronide [extracellular space] ⇌ Prontosil Glucuronide [periplasm]

676. Glucuronate transport in via proton symport Prontosil Glucuronide, periplasmatic
   H+ [periplasm] + Prontosil Glucuronide [periplasm] → H+ [cytosol] + Prontosil Glucuronide [cytosol]

677. beta-glucuronidase reaction product export Prontosil, periplasmatic
   Prontosil [cytosol] → Prontosil [periplasm]

678. Prontosil diffusion extracellular to periplasm
   Prontosil [extracellular space] ⇌ Prontosil [periplasm]

679. Propranolol Glucuronide diffusion extracellular to periplasm
   Propranolol Glucuronide [extracellular space] ⇌ Propranolol Glucuronide [periplasm]

680. Glucuronate transport in via proton symport Propranolol Glucuronide, periplasmatic
   H+ [periplasm] + Propranolol Glucuronide [periplasm] → H+ [cytosol] + Propranolol Glucuronide [cytosol]

681. beta-glucuronidase reaction product export Propranolol, periplasmatic
   Propranolol [cytosol] → Propranolol [periplasm]

682. Propranolol diffusion extracellular to periplasm
   Propranolol [extracellular space] ⇌ Propranolol [periplasm]

683. L-proline diffusion extracellular to periplasm
   L-proline [extracellular space] ⇌ L-proline [periplasm]

684. L-proline transport via ABC system, periplasmatic
   ATP [cytosol] + H2O [cytosol] + L-proline [periplasm] → ADP [cytosol] + H+ [cytosol] + phosphate [cytosol] + L-proline [cytosol]

685. Paroxetine Mii Glucuronide diffusion extracellular to periplasm
   Paroxetine Mii Glucuronide [extracellular space] ⇌ Paroxetine Mii Glucuronide [periplasm]

686. Glucuronate transport in via proton symport Paroxetine Mii Glucuronide, periplasmatic
   H+ [periplasm] + Paroxetine Mii Glucuronide [periplasm] → H+ [cytosol] + Paroxetine Mii Glucuronide [cytosol]

687. beta-glucuronidase reaction product export Paroxetine Mii, periplasmatic
   Paroxetine Mii [cytosol] → Paroxetine Mii [periplasm]

688. Paroxetine Mii diffusion extracellular to periplasm
   Paroxetine Mii [extracellular space] ⇌ Paroxetine Mii [periplasm]

689. Paroxetine Mi Glucuronide diffusion extracellular to periplasm
   Paroxetine Mi Glucuronide [extracellular space] ⇌ Paroxetine Mi Glucuronide [periplasm]